RNA polymerase in Chordicoccus furentiruminis MP1D12

Genome GCF_019355395.1 (Clostridia); 6 of 16 orthologous groups present.

- RpoA, DNA-directed RNA polymerase, alpha subunit/40 kD subunit (COG0202): G4C92_RS04685 (WP_274941430.1, 320 aa)
- RpoB, DNA-directed RNA polymerase, beta subunit/140 kD subunit (COG0085): G4C92_RS03905 (WP_274941291.1, 1300 aa)
- RpoC, DNA-directed RNA polymerase, beta' subunit/160 kD subunit (COG0086): G4C92_RS03900 (WP_274941290.1, 1245 aa)
- RpoD, DNA-directed RNA polymerase, sigma subunit (sigma70/sigma32) (COG0568): G4C92_RS10950 (WP_274939880.1, 148 aa), G4C92_RS14575 (WP_274940544.1, 378 aa), G4C92_RS14580 (WP_274940545.1, 387 aa)
- RpoE, DNA-directed RNA polymerase specialized sigma subunit, sigma24 family (COG1595): G4C92_RS07330 (WP_274941905.1, 189 aa), G4C92_RS10650 (WP_274939821.1, 155 aa), G4C92_RS10825 (WP_274939856.1, 201 aa)
- RpoZ, DNA-directed RNA polymerase, subunit K/omega (COG1758): G4C92_RS00130 (WP_274940613.1, 87 aa)
Not found in this genome: RpoE (COG3343), RpoEps (COG5503), RpoF (COG1460), RpoN (COG1508), FliA (COG1191), RPB5 (COG2012), RPB7 (COG1095), RPB9 (COG1594), RPB11 (COG1761), RPC10 (COG1996)
